Organism: Eragrostis curvula
Source: MapMan bin assignment (PLAZA 5.0)

Genes assigned to this bin (8):
EJB05_45766, EJB05_45773, EJB05_45765, EJB05_45776, EJB05_45781, EJB05_45775, EJB05_16091, EJB05_43667

MapMan bin: Coenzyme metabolism > coenzyme A biosynthesis > pantothenate kinase
Identifier: 7.4.2
Parent bin: Coenzyme metabolism > coenzyme A biosynthesis
